One subsystem of EMBL GEMs Streptomyces monomycini NRRL B 24309, a genome-scale metabolic model of Streptomyces monomycini NRRL B 24309: 3 reactions and 5 genes.
The model file names no subsystems; reactions are grouped by the subsystem or pathway that their identifiers have in BiGG, VMH, KEGG or MetaCyc, so a group may be only a fragment of its pathway.

1. R R  butanediol dehydrogenase, EC 1.1.1.4
   NAD+ + R R 2 3 Butanediol ⇌ H+ + NADH + R Acetoin  (cytosol)
   Genes: WP_030020800.1

2. Acetoin dehydrogenase, EC 1.1.1.303
   NAD+ + R Acetoin → H+ + NADH + Diacetyl  (cytosol)
   Genes: WP_030021469.1

3. HCO3 equilibration reaction, EC 4.2.1.1
   CO2 + H2O ⇌ H+ + Bicarbonate  (cytosol)
   Genes: WP_030022833.1 or WP_030023434.1 or WP_078624503.1 (can also be spontaneous)

Genes: WP_030021469.1, WP_030020800.1, WP_030022833.1, WP_030023434.1, WP_078624503.1

Subsystem: Butanoate metabolism